# Purine Nucleotides De Novo Biosynthesis (SMP0436085, PW451343)

Organism: Escherichia coli (strain ATCC 55124 / KO11)
Category: Metabolite Pathway / Metabolic
Propagated by homology from PW000910

## Summary
The biosynthesis of purine nucleotides is a complex process that begins with a phosphoribosyl pyrophosphate. This compound interacts with water and L-glutamine through a amidophosphoribosyl transferase resulting in a pyrophosphate, L-glutamic acid and a 5-phosphoribosylamine. The latter compound proceeds to interact with a glycine through an ATP driven phosphoribosylamine-glycine ligase resulting in the addition of glycine to the compound. This reaction releases an ADP, a phosphate, a hydrogen ion and a N1-(5-phospho-β-D-ribosyl)glycinamide. The latter compound interacts with formic acid, through an ATP driven phosphoribosylglycinamide formyltransferase 2 resulting in a phosphate, an ADP, a hydrogen ion and a 5-phosphoribosyl-N-formylglycinamide. The latter compound interacts with L-glutamine, and water through an ATP-driven phosphoribosylformylglycinamide synthetase resulting in a release of a phosphate, an ADP, a hydrogen ion, a L-glutamic acid and a 2-(formamido)-N1-(5-phospho-D-ribosyl)acetamidine. The latter compound interacts with an ATP driven phosphoribosylformylglycinamide cyclo-ligase resulting in a release of ADP, a phosphate, a hydrogen ion and a 5-aminoimidazole ribonucleotide. The latter compound interacts with a hydrogen carbonate through an ATP driven N5-carboxyaminoimidazole ribonucleotide synthetase resulting in a release of a phosphate, an ADP, a hydrogen ion and a N5-carboxyaminoimidazole ribonucleotide.The latter compound then interacts with a N5-carboxyaminoimidazole ribonucleotide mutase resulting in a 5-amino-1-(5-phospho-D-ribosyl)imidazole-4-carboxylate. This compound interacts with an L-aspartic acid through an ATP driven phosphoribosylaminoimidazole-succinocarboxamide synthase resulting in a phosphate, an ADP, a hydrogen ion and a SAICAR. SAICAR interacts with an adenylosuccinate lyase resulting in a fumaric acid and an AICAR. AICAR interacts with a formyltetrahydrofolate through a AICAR transformylase / IMP cyclohydrolase resulting in a release of a tetrahydropterol mono-l-glutamate and a FAICAR. The latter compound, FAICAR, interacts in a reversible reaction through a AICAR transformylase / IMP cyclohydrolase resulting in a release of water and Inosinic acid. Inosinic acid can be metabolized to produce dGTP and dATP three different methods each. dGTP: Inosinic acid, water and NAD are processed by IMP dehydrogenase resulting in a release of NADH, a hydrogen ion and Xanthylic acid. Xanthylic acid interacts with L-glutamine, and water through an ATP driven GMP synthetase resulting in pyrophosphate, AMP, L-glutamic acid, a hydrogen ion and Guanosine monophosphate. The latter compound is the phosphorylated by reacting with an ATP driven guanylate kinase resulting in a release of ADP and a Gaunosine diphosphate. Guanosine diphosphate can be metabolized in three different ways: 1.-Guanosine diphosphate is phosphorylated by an ATP-driven nucleoside diphosphate kinase resulting in an ADP and a Guanosine triphosphate. This compound interacts with a reduced flavodoxin protein through a ribonucleoside-triphosphate reductase resulting in a oxidized flavodoxin a water moleculer and a dGTP 2.-Guanosine diphosphate interacts with a reduced NrdH glutaredoxin-like proteins through a ribonucleoside-diphosphate reductase 2 resulting in the release of an oxidized NrdH glutaredoxin-like protein, a water molecule and a dGDP. The dGDP is then phosphorylated by interacting with an ATP-driven nucleoside diphosphate kinase resulting in an ADP and dGTP. 3.-Guanosine diphosphate interacts with a reduced thioredoxin ribonucleoside diphosphate reductase 1 resulting in a release of a water molecule, an oxidized thioredoxin and a dGDP. The dGDP is then phosphorylated by interacting with an ATP-driven nucleoside diphosphate kinase resulting in an ADP and dGTP. dATP: Inosinic acid interacts with L-aspartic acid through an GTP driven adenylosuccinate synthase results in the release of GDP, a hydrogen ion, a phosphate and N(6)-(1,2-dicarboxyethyl)AMP. The latter compound is then cleaved by a adenylosuccinate lyase resulting in a fumaric acid and an Adenosine monophosphate. This compound is then phosphorylated by an adenylate kinase resulting in the release of ATP and an adenosine diphosphate. Adenosine diphosphate can be metabolized in three different ways: 1.-Adenosine diphosphate is involved in a reversible reaction by interacting with a hydrogen ion and a phosphate through a ATP synthase / thiamin triphosphate synthase resulting in a hydrogen ion, a water molecule and an Adenosine triphosphate. The adenosine triphosphate interacts with a reduced flavodoxin through a ribonucleoside-triphosphate reductase resulting in an oxidized flavodoxin, a water molecule and a dATP 2.- Adenosine diphosphate interacts with an reduced thioredoxin through a ribonucleoside diphosphate reductase 1 resulting in a release of a water molecule, a oxidized thioredoxin and a dADP. The dADP is then phosphorylated by a nucleoside diphosphate kinase resulting in the release of ADP and a dATP 3.- Adenosine diphosphate interacts with an reduced NrdH glutaredoxin-like protein through a ribonucleoside diphosphate reductase 2 resulting in a release of a water molecule, a oxidized glutaredoxin-like protein and a dADP. The dADP is then phosphorylated by a nucleoside diphosphate kinase resulting in the release of ADP and a dATP

## Reactions among these elements
1. Adenosine monophosphate => Adenosine triphosphate + Adenosine diphosphate; catalyst: adenylate kinase
2. Guanosine diphosphate + Adenosine triphosphate => Adenosine diphosphate + Guanosine triphosphate; catalyst: nucleoside diphosphate kinase
3. 5-amino-1-(5-phospho-D-ribosyl)imidazole-4-carboxylate + L-Aspartic acid + Adenosine triphosphate => SAICAR + Phosphate + Adenosine diphosphate + Hydrogen Ion; catalyst: phosphoribosylaminoimidazole-succinocarboxamide synthase
4. SAICAR <=> Fumaric acid + AICAR; catalyst: Adenylosuccinate lyase, adenylosuccinate lyase
5. dGDP + Adenosine triphosphate => Adenosine diphosphate + dGTP; catalyst: nucleoside diphosphate kinase
6. dADP + Adenosine triphosphate => Adenosine diphosphate + dATP; catalyst: nucleoside diphosphate kinase
7. N(6)-(1,2-dicarboxyethyl)AMP => Fumaric acid + Adenosine monophosphate; catalyst: adenylosuccinate lyase
8. N1-(5-phospho-β-D-ribosyl)glycinamide + Adenosine triphosphate + Formic acid => 5'-Phosphoribosyl-N-formylglycinamide + Adenosine diphosphate + Phosphate + Hydrogen Ion; catalyst: phosphoribosylglycinamide formyltransferase 2
9. Adenosine triphosphate + Xanthylic acid + Water + L-Glutamine => Adenosine monophosphate + Pyrophosphate + L-Glutamic acid + Guanosine monophosphate; catalyst: GMP synthase [glutamine-hydrolyzing]
10. Adenosine triphosphate + Guanosine monophosphate <=> Adenosine diphosphate + Guanosine diphosphate; catalyst: Guanylate kinase, guanylate kinase
11. 5-Phosphoribosylamine + Pyrophosphate + L-Glutamic acid <=> L-Glutamine + Phosphoribosyl pyrophosphate + Water; catalyst: Amidophosphoribosyltransferase, amidophosphoribosyl transferase

## Compounds and other labels in the diagram
10-Formyltetrahydrofolate; 2-(Formamido)-N1-(5-phospho-D-ribosyl)acetamidine; 4Fe-4S; 5'-Phosphoribosyl-N-formylglycinamide; 5-amino-1-(5-phospho-D-ribosyl)imidazole-4-carboxylate; 5-Aminoimidazole ribonucleotide; 5-Phosphoribosylamine; Adenosine diphosphate; Adenosine monophosphate; Adenosine triphosphate; Adenosylcobalamin; AICAR; amidophosphoribosyltransferase; an oxidized flavodoxin; an oxidized NrdH glutaredoxin-like protein; a reduced flavodoxin; a reduced NrdH glutaredoxin-like protein; Cobalamin; FAICAR; Formic acid; Fumaric acid; Glycine; Guanosine diphosphate; Guanosine monophosphate; Guanosine triphosphate; Inosinic acid; Itaconic acid; Itaconyl-CoA; L-Aspartic acid; L-Glutamic acid; L-Glutamine; Magnesium; N(6)-(1,2-dicarboxyethyl)AMP; N1-(5-phospho-β-D-ribosyl)glycinamide; N5-Carboxyaminoimidazole ribonucleotide; NAD; NADH; oxidized thioredoxin ; Phosphoribosyl pyrophosphate; Potassium; reduced thioredoxin; SAICAR; tetrahydropteroyl mono-L-glutamate; Thymidine 5'-triphosphate; Triphosphate; Xanthylic acid; Zinc (II) ion

## References
PMID 6277938, PMID 3040734, PMID 7037784, PMID 2687276, PMID 2182115